Terpenoid backbone biosynthesis in Planococcus chinensis
Subsystem of 272917.10 (emmamglass/ProbioticsAndWomensHealth), a genome-scale metabolic model of Planococcus chinensis. It holds 13 reactions and 15 genes.
The model file names no subsystems; reactions are grouped by the subsystem or pathway that their identifiers have in BiGG, VMH, KEGG or MetaCyc, so a group may be only a fragment of its pathway.
The model names genes by KEGG entries, such as azz:DEW08_08080. These are probably homologs, not this organism's own genes.

reaction | equation | compartment | EC | gene rule | PMID
rxn32619_c: (E)-4-hydroxy-3-methylbut-2-en-1-yl-diphosphate:oxidized ferredoxin | 2-C-methyl-D-erythritol2-4-cyclodiphosphate + 2 Reducedferredoxin + 2 H+ ⇌ 1-Hydroxy-2-methyl-2-butenyl 4-diphosphate + 2 Oxidizedferredoxin + H2O | cytosol | 1.17.7.1 | azz:DEW08_08080 or prt:AUC31_02535 | -
rxn26481_c: (E)-4-hydroxy-3-methylbut-2-en-1-yl diphosphate reductase | NADH + H+ + 1-Hydroxy-2-methyl-2-butenyl 4-diphosphate → H2O + NAD + DMAPP | cytosol | 1.17.1.2 | pgq:FK545_15935 or sth:STH1670 | -
rxn38135_c: (2E,6E)-farnesyl diphosphate synthetase | DMAPP + Isopentenyldiphosphate → PPi + H+ + Geranyldiphosphate | cytosol | 2.5.1.1 | pana:BBH88_13000 | -
rxn38104_c: (2E,6E)-farnesyl diphosphate synthase | Geranyldiphosphate + Isopentenyldiphosphate → PPi + H+ + Farnesyldiphosphate | cytosol | 2.5.1.10 | pana:BBH88_13000 | -
rxn29019_c: Heppp Synthase | 4 Isopentenyldiphosphate + Farnesyldiphosphate → 4 PPi + all-trans-Heptaprenyl diphosphate + 4 H+ | cytosol | 2.5.1.30 | pgq:FK545_19320 or pgq:FK545_19310 | -
rxn38099_c: Trans,Trans-Farnesyl-Diphosphate:Isopentenyl-Diphosphate Farnesyltranstransferase | Isopentenyldiphosphate + Farnesyldiphosphate → PPi + H+ + Geranylgeranyl diphosphate | cytosol | 2.5.1.29 | pana:BBH88_13000 | -
rxn19936_c: Isopentenylpyrophosphate Isomerase | Isopentenyldiphosphate ⇌ DMAPP | cytosol | 5.3.3.2 | pom:MED152_13194 or play:DNR44_011055 | -
rxn19956_c: (E)-4-hydroxy-3-methylbut-2-en-1-yl diphosphate reductase | NADPH + H+ + 1-Hydroxy-2-methyl-2-butenyl 4-diphosphate → H2O + NADP + Isopentenyldiphosphate | cytosol | 1.17.1.2 | pgq:FK545_15935 or sth:STH1670 | -
rxn32376_c: Di-Trans,Poly-Cis-Decaprenyl-Diphosphate:Isopentenyl-Diphosphate | trans,trans,cis-Geranylgeranyl diphosphate + 7 Isopentenyldiphosphate → 7 PPi + 7 H+ + Bactoprenyl diphosphate | cytosol | 2.5.1.31 | pgq:FK545_00160 or ndk:I601_3767 | -
rxn19646_c: 1-Deoxy-D-xylulose-5-phosphate isomeroreductase | 2-C-methyl-D-erythritol4-phosphate + NADP ⇌ 1-deoxy-D-xylulose5-phosphate + NADPH + H+ | cytosol | 1.1.1.267 | play:DNR44_010565 | -
rxn33099_c: Protein-S Isoprenylcysteine O-Methyltransferase | Protein C-terminal S-farnesyl-L-cysteine + S-Adenosyl-L-methionine ⇌ Protein C-terminal S-farnesyl-L-cysteine methyl ester + S-Adenosyl-homocysteine | cytosol | 2.1.1.100 | xtn:FD63_00170 | -
rxn27525_c: Cdp-Me Kinase | 4--cytidine5-diphospho-2-C-methyl-D-erythritol + ATP ⇌ 2-phospho-4--cytidine5-diphospho-2-C-methyl-D-erythritol + ADP + H+ | cytosol | 2.7.1.148 | pll:I858_007605 | -
rxn28646_c: 2-C-methyl-D-erythritol 2,4-cyclodiphosphate synthase | CMP + 2-C-methyl-D-erythritol2-4-cyclodiphosphate → 2-phospho-4--cytidine5-diphospho-2-C-methyl-D-erythritol | cytosol | 4.6.1.12 | pgq:FK545_07815 | -

Genes: pgq:FK545_19320, pgq:FK545_19310, azz:DEW08_08080, prt:AUC31_02535, pana:BBH88_13000, play:DNR44_010565, pom:MED152_13194, play:DNR44_011055, xtn:FD63_00170, pgq:FK545_15935, sth:STH1670, pgq:FK545_00160, ndk:I601_3767, pll:I858_007605, pgq:FK545_07815